# RNA biosynthesis > organelle machinery > RNA polymerase activities > plastid-encoded RNA polymerase (PEP) complex > essential co-factor components > component PAP10/TrxZ

Organism: Calamus simplicifolius
Source: MapMan bin assignment (PLAZA 5.0)

Genes assigned to this bin (1):
- CALSI_Maker00046813

Identifier: 15.6.1.2.2.10
Parent bin: RNA biosynthesis > organelle machinery > RNA polymerase activities > plastid-encoded RNA polymerase (PEP) complex > essential co-factor components
